# Phenylalanine metabolism - Glutamicibacter creatinolyticus
KEGG pathway gcr00360
Organism: Glutamicibacter creatinolyticus (Prokaryotes > Bacteria > Actinomycetota > Glutamicibacter)
Genes are placed on KEGG's reference pathway by orthology. The organism may not use every step.
Class: Metabolism > Amino acid metabolism

Phenylacetate degradation, phenylaxetate => acetyl-CoA/succinyl-CoA (module M00878, partly present)
(1) Phenylacetic acid => Phenylacetyl-CoA. ATP + Phenylacetic acid + CoA <=> AMP + Diphosphate + Phenylacetyl-CoA (R02539, EC 6.2.1.30). Catalysed by phenylacetate-CoA ligase: paaK (GcLGCM259_2182).
(2) Phenylacetyl-CoA => 2-(1,2-Epoxy-1,2-dihydrophenyl)acetyl-CoA. Phenylacetyl-CoA + Oxygen + NADPH + H+ <=> 2-(1,2-Epoxy-1,2-dihydrophenyl)acetyl-CoA + H2O + NADP+ (R09838, EC 1.14.13.149). Catalysed by ring-1,2-phenylacetyl-CoA epoxidase subunit PaaA: paaA (GcLGCM259_2176); ring-1,2-phenylacetyl-CoA epoxidase subunit PaaB: paaB (GcLGCM259_2175); ring-1,2-phenylacetyl-CoA epoxidase subunit PaaC: GcLGCM259_2174; ring-1,2-phenylacetyl-CoA epoxidase subunit PaaD: GcLGCM259_2173; ring-1,2-phenylacetyl-CoA epoxidase subunit PaaE: paaK_1 (GcLGCM259_2172).
(3) 2-(1,2-Epoxy-1,2-dihydrophenyl)acetyl-CoA => 2-Oxepin-2(3H)-ylideneacetyl-CoA. Reaction R09837. No gene is listed for this step.
(4) 2-Oxepin-2(3H)-ylideneacetyl-CoA => 3-Oxo-5,6-dehydrosuberyl-CoA semialdehyde. 2-Oxepin-2(3H)-ylideneacetyl-CoA + H2O <=> 3-Oxo-5,6-dehydrosuberyl-CoA semialdehyde (R09836, EC 3.3.2.12). Catalysed by oxepin-CoA hydrolase / 3-oxo-5,6-dehydrosuberyl-CoA semialdehyde dehydrogenase: GcLGCM259_2185.
(5) 3-Oxo-5,6-dehydrosuberyl-CoA semialdehyde => 3-Oxo-5,6-dehydrosuberyl-CoA. 3-Oxo-5,6-dehydrosuberyl-CoA semialdehyde + NADP+ + H2O <=> 3-Oxo-5,6-dehydrosuberyl-CoA + NADPH + H+ (R09820, EC 1.2.1.91). Catalysed by oxepin-CoA hydrolase / 3-oxo-5,6-dehydrosuberyl-CoA semialdehyde dehydrogenase: GcLGCM259_2185.
(6) 3-Oxo-5,6-dehydrosuberyl-CoA => 5-Carboxy-2-pentenoyl-CoA. Reaction R09839. No gene is listed for this step.
(7) 5-Carboxy-2-pentenoyl-CoA => (3S)-3-Hydroxyadipyl-CoA. Reaction R06942. No gene is listed for this step.
(8) (3S)-3-Hydroxyadipyl-CoA => 3-Oxoadipyl-CoA. (3S)-3-Hydroxyadipyl-CoA + NAD+ <=> 3-Oxoadipyl-CoA + NADH + H+ (R06941, EC 1.1.1.157). Catalysed by 3-hydroxybutyryl-CoA dehydrogenase: GcLGCM259_0496, GcLGCM259_2189, GcLGCM259_2898.
(9) 3-Oxoadipyl-CoA => Succinyl-CoA. Reaction R00829. No gene is listed for this step.

Further reactions
* trans-Cinnamate => cis-3-(3-Carboxyethenyl)-3,5-cyclohexadiene-1,2-diol. trans-Cinnamate + Oxygen + NADH + H+ <=> cis-3-(3-Carboxyethenyl)-3,5-cyclohexadiene-1,2-diol + NAD+ (R06783, EC 1.14.12.19). Catalysed by 3-phenylpropionate/trans-cinnamate dioxygenase ferredoxin reductase component: GcLGCM259_2415, GcLGCM259_2762; 3-phenylpropionate/trans-cinnamate dioxygenase ferredoxin component: GcLGCM259_2416.
* Phenylpropanoate => cis-3-(Carboxy-ethyl)-3,5-cyclo-hexadiene-1,2-diol. Phenylpropanoate + Oxygen + NADH + H+ <=> cis-3-(Carboxy-ethyl)-3,5-cyclo-hexadiene-1,2-diol + NAD+ (R06782, EC 1.14.12.19). Catalysed by 3-phenylpropionate/trans-cinnamate dioxygenase ferredoxin reductase component: GcLGCM259_2415, GcLGCM259_2762; 3-phenylpropionate/trans-cinnamate dioxygenase ferredoxin component: GcLGCM259_2416.
* Phenylacetyl-CoA => Phenylacetic acid. Phenylacetyl-CoA + H2O <=> Phenylacetic acid + CoA (R09840, EC 3.1.2.-). Catalysed by acyl-CoA thioesterase: paaI (GcLGCM259_2181).
* Phenylpyruvate <=> L-Phenylalanine. L-Phenylalanine + 2-Oxoglutarate <=> Phenylpyruvate + L-Glutamate (R00694, EC 2.6.1.1, 2.6.1.9). Catalysed by aspartate aminotransferase: GcLGCM259_2104; histidinol-phosphate aminotransferase: hisC_1 (GcLGCM259_0897), hisC (GcLGCM259_1567), GcLGCM259_2521.
* D-Phenylalanine => Phenylpyruvate. D-Phenylalanine + H2O + Quinone <=> Phenylpyruvate + Ammonia + Hydroquinone (R01374, EC 1.4.5.1). Catalysed by D-amino-acid dehydrogenase: dadA (GcLGCM259_0305).
* 2-Phenylacetamide => Phenylacetic acid. 2-Phenylacetamide + H2O <=> Phenylacetic acid + Ammonia (R02540, EC 3.5.1.4). Catalysed by amidase: aam (GcLGCM259_0059).
* L-Phenylalanine => Phenethylamine. L-Phenylalanine <=> Phenethylamine + CO2 (R00699, EC 4.1.1.28). Catalysed by aromatic-L-amino-acid/L-tryptophan decarboxylase: GcLGCM259_2498.
* Phenethylamine <=> Phenylacetaldehyde. Phenethylamine + Oxygen + H2O <=> Phenylacetaldehyde + Ammonia + Hydrogen peroxide (R02613, EC 1.4.3.21). Catalysed by primary-amine oxidase: GcLGCM259_2325.
